# One carbon pool by folate - Phytobacter ursingii
KEGG pathway kin00670
Organism: Phytobacter ursingii (Prokaryotes > Bacteria > Enterobacteria > Phytobacter)
Derived from the reference map by orthology, which does not show that the pathway is active here.
Class: Metabolism > Metabolism of cofactors and vitamins

C1-unit interconversion, prokaryotes (module M00140, partly present)
Step 1: Tetrahydrofolate <=> 5,10-Methylenetetrahydrofolate. 5,10-Methylenetetrahydrofolate + Glycine + H2O <=> Tetrahydrofolate + L-Serine (R00945, EC 2.1.2.1). Catalysed by glycine hydroxymethyltransferase: AB182_05775.
Step 2: 5,10-Methylenetetrahydrofolate <=> 5,10-Methenyltetrahydrofolate. 5,10-Methylenetetrahydrofolate + NADP+ <=> 5,10-Methenyltetrahydrofolate + NADPH (R01220, EC 1.5.1.5). Catalysed by methylenetetrahydrofolate dehydrogenase (NADP+) / methenyltetrahydrofolate cyclohydrolase: AB182_19335.
Step 3: 5,10-Methenyltetrahydrofolate <=> 10-Formyltetrahydrofolate. 5,10-Methenyltetrahydrofolate + H2O <=> 10-Formyltetrahydrofolate + H+ (R01655, EC 3.5.4.9). Catalysed by methylenetetrahydrofolate dehydrogenase (NADP+) / methenyltetrahydrofolate cyclohydrolase: AB182_19335.
Step 4: 10-Formyltetrahydrofolate <=> Tetrahydrofolate. Reaction R00943. No gene is listed for this step.

Further reactions
  5-Methyltetrahydrofolate <=> Tetrahydrofolate. 5-Methyltetrahydrofolate + L-Homocysteine <=> Tetrahydrofolate + L-Methionine (R00946, EC 2.1.1.13). Catalysed by 5-methyltetrahydrofolate--homocysteine methyltransferase: metH (AB182_23640).
  Tetrahydrofolate <=> 5,10-Methylenetetrahydrofolate. [Protein]-S8-aminomethyldihydrolipoyllysine + Tetrahydrofolate <=> Dihydrolipoylprotein + 5,10-Methylenetetrahydrofolate + Ammonia (R04125, EC 2.1.2.10). Catalysed by glycine cleavage system T protein (aminomethyltransferase): gcvT (AB182_03790).
  5,10-Methylenetetrahydrofolate <=> Dihydrofolate. dUMP + 5,10-Methylenetetrahydrofolate <=> Dihydrofolate + dTMP (R02101, EC 2.1.1.45). Catalysed by thymidylate synthase: AB182_04315.
  Dihydrofolate <=> Tetrahydrofolate. Tetrahydrofolate + NAD+ <=> Dihydrofolate + NADH + H+ (R00936, EC 1.5.1.3). Catalysed by dihydrofolate reductase: folA (AB182_21485); dihydromonapterin reductase / dihydrofolate reductase: AB182_10725; dihydrofolate reductase (trimethoprim resistance protein): AB182_03125.
  Dihydrofolate <=> Tetrahydrofolate. Tetrahydrofolate + NADP+ <=> Dihydrofolate + NADPH + H+ (R00939, EC 1.5.1.3). Catalysed by dihydrofolate reductase: folA; dihydromonapterin reductase / dihydrofolate reductase: AB182_10725; dihydrofolate reductase (trimethoprim resistance protein): AB182_03125.
  5,10-Methylenetetrahydrofolate => 5-Methyltetrahydrofolate. 5-Methyltetrahydrofolate + NAD+ <=> 5,10-Methylenetetrahydrofolate + NADH + H+ (R07168, EC 1.5.1.54). Catalysed by methylenetetrahydrofolate reductase (NADH): metF (AB182_24500).
  5,10-Methenyltetrahydrofolate => Folinic acid. Folinic acid <=> 5,10-Methenyltetrahydrofolate + H2O (R02300, EC 2.1.2.10). Catalysed by glycine cleavage system T protein (aminomethyltransferase): gcvT.
  Folinic acid => 5,10-Methenyltetrahydrofolate. ATP + Folinic acid + H+ <=> ADP + Orthophosphate + 5,10-Methenyltetrahydrofolate (R02301, EC 6.3.3.2). Catalysed by 5-formyltetrahydrofolate cyclo-ligase: AB182_03760.
  5,10-Methenyltetrahydrofolate => Tetrahydrofolate. 5'-Phosphoribosylglycinamide + 5,10-Methenyltetrahydrofolate + H2O <=> 5'-Phosphoribosyl-N-formylglycinamide + Tetrahydrofolate (R04326, EC 2.1.2.2). Catalysed by phosphoribosylglycinamide formyltransferase 1: purN (AB182_06060).
  10-Formyltetrahydrofolate => Tetrahydrofolate. 10-Formyltetrahydrofolate + H2O <=> Formate + Tetrahydrofolate (R00944, EC 3.5.1.10). Catalysed by formyltetrahydrofolate deformylase: AB182_13335.
  10-Formyltetrahydrofolate => Tetrahydrofolate. L-Methionyl-tRNA + 10-Formyltetrahydrofolate <=> Tetrahydrofolate + N-Formylmethionyl-tRNA (R03940, EC 2.1.2.9). Catalysed by methionyl-tRNA formyltransferase: fmt (AB182_27910).
  10-Formyltetrahydrofolate <=> Tetrahydrofolate. 10-Formyltetrahydrofolate + 5'-Phosphoribosylglycinamide <=> Tetrahydrofolate + 5'-Phosphoribosyl-N-formylglycinamide (R04325, EC 2.1.2.2). Catalysed by phosphoribosylglycinamide formyltransferase 1: purN.
  10-Formyltetrahydrofolate <=> Tetrahydrofolate. 10-Formyltetrahydrofolate + 1-(5'-Phosphoribosyl)-5-amino-4-imidazolecarboxamide <=> Tetrahydrofolate + 1-(5'-Phosphoribosyl)-5-formamido-4-imidazolecarboxamide (R04560, EC 2.1.2.3). Catalysed by phosphoribosylaminoimidazolecarboxamide formyltransferase / IMP cyclohydrolase: purH (AB182_23705).
  Folate => Tetrahydrofolate. Tetrahydrofolate + 2 NAD+ <=> Folate + 2 NADH + 2 H+ (R00937, EC 1.5.1.3). Catalysed by dihydrofolate reductase: folA; dihydrofolate reductase (trimethoprim resistance protein): AB182_03125.
  Folate => Tetrahydrofolate. Tetrahydrofolate + 2 NADP+ <=> Folate + 2 NADPH + 2 H+ (R00940, EC 1.5.1.3). Catalysed by dihydrofolate reductase: folA; dihydrofolate reductase (trimethoprim resistance protein): AB182_03125.
  Folate <=> Dihydrofolate. Dihydrofolate + NAD+ <=> Folate + NADH + H+ (R02235, EC 1.5.1.3). Catalysed by dihydrofolate reductase: folA; dihydrofolate reductase (trimethoprim resistance protein): AB182_03125.
  Folate <=> Dihydrofolate. Dihydrofolate + NADP+ <=> Folate + NADPH + H+ (R02236, EC 1.5.1.3). Catalysed by dihydrofolate reductase: folA; dihydrofolate reductase (trimethoprim resistance protein): AB182_03125.

Modules complete in this genome
  Tetrahydrofolate biosynthesis, GTP => THF (M00126)
  Cysteine biosynthesis, homocysteine + serine => cysteine (M00338)
  Glycine cleavage system (M00621)
